CTP biosynthesis via salvage pathway in Ophiocordyceps sinensis

Class: Pyrimidine metabolism. Proteins placed by automatic annotation (unreviewed entries).

Sub-pathway: CTP from cytidine
Step 1 of 3: uridine/cytidine kinase (EC 2.7.1.48). Genes: G6O67_005688 (A0A8H4PNC1)
  uridine + ATP = UMP + ADP + H(+) [RHEA:16825]
  cytidine + ATP = CMP + ADP + H(+) [RHEA:24674]
